Acetyl-CoA biosynthesis in Telmatocola sphagniphila

Class: Metabolic intermediate biosynthesis. Proteins placed by automatic annotation (unreviewed entries).

Sub-pathway: acetyl-CoA from acetate
Step 1 of 2: acetate kinase (EC 2.7.2.1). Genes: ackA (KIH39_19495, A0A8E6F0V0)
  acetate + ATP = acetyl phosphate + ADP [RHEA:11352]
